Pathway: Cornified envelope formation - Eutypa lata
KEGG pathway ela04382
Organism: Eutypa lata (Eukaryotes > Fungi > Ascomycetes > Sordariomycetes)
Genes are placed on KEGG's reference pathway by orthology. The organism may not use every step.
Only part of this genome's gene assignments is listed here.
Class: Organismal Systems > Development and regeneration

Genes
- UCREL1_10093: putative serine palmitoyltransferase 2 protein [K00654; EC 2.3.1.50]
- UCREL1_7700: putative serine palmitoyltransferase 1 protein [K00654; EC 2.3.1.50]
- UCREL1_3919: putative ceramide glucosyltransferase protein [K00720; EC 2.4.1.80]
- UCREL1_7248: putative peptidase c1-like family protein [K01372; EC 3.4.22.40]
- UCREL1_10323: putative arginine deiminase type-3 protein [K01481; EC 3.5.3.15]
- UCREL1_11071: putative arginine deiminase type-3 protein [K01481; EC 3.5.3.15]
- UCREL1_795: putative arginine deiminase type-3 protein [K01481; EC 3.5.3.15]
- UCREL1_8933: putative protein phosphatase pp2a regulatory subunit a protein [K03456]
- UCREL1_3785: putative protein phosphatase pp2a regulatory subunit b protein [K04354]
- UCREL1_2648: putative serine threonine-protein phosphatase pp2a catalytic subunit protein [K04382; EC 3.1.3.16]
- UCREL1_11219: putative 3-ketodihydrosphingosine reductase tsc10 protein [K04708; EC 1.1.1.102]
- UCREL1_2414: putative 3-ketosphinganine reductase protein [K04708; EC 1.1.1.102]
- UCREL1_5204: putative 3-ketosphinganine reductase protein [K04708; EC 1.1.1.102]
- UCREL1_6530: putative 3-ketosphinganine reductase protein [K04708; EC 1.1.1.102]
- UCREL1_9657: hypothetical protein [K06237]
- UCREL1_10468: putative epoxide hydrolase protein [K08726; EC 3.3.2.10, 3.1.3.76]
- UCREL1_2213: putative epoxide hydrolase protein [K08726; EC 3.3.2.10, 3.1.3.76]
- UCREL1_3351: putative epoxide hydrolase protein [K08726; EC 3.3.2.10, 3.1.3.76]
- UCREL1_9854: putative epoxide hydrolase protein [K08726; EC 3.3.2.10, 3.1.3.76]
- UCREL1_11078: putative long-chain fatty acid protein [K08745; EC 6.2.1.-]
- UCREL1_4048: putative serine threonine protein phosphatase 2a protein [K11584]
